AMP biosynthesis via de novo pathway in Mesonia hippocampi

Class: Purine metabolism. Proteins placed by automatic annotation (unreviewed entries).

Sub-pathway: AMP from IMP
Step 1 of 2: adenylosuccinate synthase (EC 6.3.4.4). Genes: purA (GGR32_001335, A0A840EYB6)
  IMP + L-aspartate + GTP = N(6)-(1,2-dicarboxyethyl)-AMP + GDP + phosphate + 2 H(+) [RHEA:15753]
Step 2 of 2: adenylosuccinate lyase (EC 4.3.2.2). Genes: GGR32_001540 (A0A840EYY1)
  N(6)-(1,2-dicarboxyethyl)-AMP = fumarate + AMP [RHEA:16853]
  (2S)-2-[5-amino-1-(5-phospho-beta-D-ribosyl)imidazole-4-carboxamido]succinate = 5-amino-1-(5-phospho-beta-D-ribosyl)imidazole-4-carboxamide + fumarate [RHEA:23920]
